# Protein homeostasis > proteolysis > metallopeptidase activities > FtsH endopeptidase activities > FtsH mitochondrial protease complexes > m-AAA protease heterodimers > component prohibitin

Organism: Solanum lycopersicum
Source: MapMan bin assignment (MapMan store resource 539)

Genes assigned to this bin (3):
- LOC101261982 (prohibitin-3, mitochondrial)
- Solyc05g051510
- Solyc11g013260

Identifier: 19.4.5.8.1.2.2
Parent bin: Protein homeostasis > proteolysis > metallopeptidase activities > FtsH endopeptidase activities > FtsH mitochondrial protease complexes > m-AAA protease heterodimers
